Organism: Brachypodium distachyon
Source: MapMan bin assignment (PLAZA 5.0)

Genes assigned to this bin (3):
- LOC100831788 (protein-tyrosine-phosphatase PTP1)
- LOC100837509 (protein-tyrosine-phosphatase PTP1)
- LOC100838116 (uncharacterized LOC100838116)

MapMan bin: Protein modification > phosphorylation > protein tyrosine phosphatase (PTP) superfamily > classical PTP phosphatase
Identifier: 18.4.24.1
Parent bin: Protein modification > phosphorylation > protein tyrosine phosphatase (PTP) superfamily
